L-threonine biosynthesis in Natrinema pallidum

Class: Amino-acid biosynthesis. Proteins placed by automatic annotation (unreviewed entries).

Sub-pathway: L-threonine from L-aspartate
Step 1 of 5: aspartate kinase (EC 2.7.2.4). Genes: FGF80_00030 (A0A4P9TAT9)
  L-aspartate + ATP = 4-phospho-L-aspartate + ADP [RHEA:23776]
Step 4 of 5: homoserine kinase (EC 2.7.1.39). Genes: thrB (FGF80_07640, A0A4P9TEB2)
  L-homoserine + ATP = O-phospho-L-homoserine + ADP + H(+) [RHEA:13985]
Step 5 of 5: threonine synthase (EC 4.2.3.1). Genes: FGF80_16395 (A0A4P9TKE3)
  O-phospho-L-homoserine + H2O = L-threonine + phosphate [RHEA:10840]

Not placed at a step:
Other members. Genes: FGF80_07350 (A0A4P9TH08)
